Glycine biosynthesis in Amycolatopsis acidiphila

Class: Amino-acid biosynthesis. Proteins placed by automatic annotation (unreviewed entries).

Sub-pathway: glycine from L-serine
Step 1 of 1: glycine hydroxymethyltransferase (EC 2.1.2.1). Genes: glyA (FNH06_34155, A0A557ZXJ4)
  (6R)-5,10-methylene-5,6,7,8-tetrahydrofolate + glycine + H2O = (6S)-5,6,7,8-tetrahydrofolate + L-serine [RHEA:15481]
